Pfkfb1
Organism: Mus musculus (translated from human by orthology)
Identifier: P70266
Protein name: 6-phosphofructo-2-kinase/fructose-2,6-bisphosphatase 1

Regulation collected from pathway and interaction resources:
1. Ar (Androgen receptor) activates Pfkfb1 [SPIKE; PMID 17721441]
2. Signalling regulators without a cited paper, each activates Pfkfb1: Gpi, Pgk1, Tpi1 [Wang]; Prkaca [KEGG, Reactome]; Prkag2 [KEGG]
3. Ar (Androgen receptor) induces transcription of Pfkfb1 [TFactS; PMID 168]
4. E2f1 (Transcription factor E2F1) induces transcription of Pfkfb1 [TFactS; PMID 12139485]
5. Ncor1 induces transcription of Pfkfb1 [IntAct; PMID 26120082]
6. Srebf1 (Sterol regulatory element-binding protein 1) induces transcription of Pfkfb1 [ExTRI, NTNU.Curated; PMID 16614080]
7. Binding partners, no direction known: Pfkfb1 [HINT, HuRI, IntAct; PMID 12379646, 25416956, 32296183]; Pfkfb4 [HINT, HuRI, IntAct; PMID 33961781, 32296183]